Organism: Homo sapiens
Evidence: text mining, prediction, high-throughput screens or automatic expansion of pathway diagrams; not curated as such by hand

Text-mined or predicted regulation:
1. TP53 (Cellular tumor antigen p53) regulates transcription of [this gene product] [PAZAR, DoRothEA confidence D; PMID 21394211]
2. Transcription factors without a cited paper, each regulates transcription of [this gene product]: CEBPA, CTCF, EGR1, ETS1, HIF1A, HNF4A, STAT1, VDR [PAZAR, DoRothEA confidence D]

Intercellular roles and location: intracellular

Target: CCDC30
Identifier: Q5VVM6
Protein name: Coiled-coil domain-containing protein 30